Pathway: ABC transporters - Apilactobacillus bombintestini
KEGG pathway abom02010
Organism: Apilactobacillus bombintestini (Prokaryotes > Bacteria > Bacilli > Apilactobacillus)
Genes are placed on KEGG's reference pathway by orthology. The organism may not use every step.
Class: Environmental Information Processing > Membrane transport

The ATP-binding cassette (ABC) transporters form one of the largest known protein families, and are widespread in bacteria, archaea, and eukaryotes. They couple ATP hydrolysis to active transport of a wide variety of substrates such as ions, sugars, lipids, sterols, peptides, proteins, and drugs. The structure of a prokaryotic ABC transporter usually consists of three components; typically two integral membrane proteins each having six transmembrane segments, two peripheral proteins that bind and hydrolyze ATP, and a periplasmic (or lipoprotein) substrate-binding protein. Many of the genes for the three components form operons as in fact observed in many bacterial and archaeal genomes. On the other hand, in a typical eukaryotic ABC transporter, the membrane spanning protein and the ATP-binding protein are fused, forming a multi-domain protein with the membrane-spanning domain (MSD) and the nucleotide-binding domain (NBD).

Interactions and regulation (reference wiring, genes placed by orthology):
Key: -> activation, -| inhibition, => induced expression, =| repressed expression, --- binding, -+- dissociation, ..> indirect effect, -/- lost interaction, ... state change.
L-Glutamine is linked to the complex of D7I45_00655 [glnQ] + D7I45_00660 [glnH] (relation type not given)
Teichoic acid is linked to the complex of D7I45_04825 [tagH] + D7I45_03075 [tagG] (relation type not given)
L-Cystine is linked to the complex of D7I45_00685 [tcyC] + D7I45_00690 [tcyB] + D7I45_00680 [tcyA] (relation type not given)
L-Arginine/L-Lysine/L-Histidine is linked to the complex of D7I45_00450 [artQ] + D7I45_00455 [artR] (relation type not given)
Betaine/Choline/L-Proline is linked to the complex of D7I45_01480 [proV] + D7I45_01475 [proW] + D7I45_01470 [proX] (relation type not given)
D-Methionine is linked to the complex of D7I45_01510 [metN]/D7I45_04595 [metN] + D7I45_01515 [metI]/D7I45_04590 [metI] + D7I45_01505 [metQ]/D7I45_04585 [metQ] (relation type not given)
Oligopeptide is linked to the complex of D7I45_01755 [oppF] + D7I45_01750 [oppD] + D7I45_01745 [oppC] + D7I45_01740 [oppB] + D7I45_00325 [oppA] group (D7I45_00325 [oppA], D7I45_00485 [oppA], D7I45_00940 [oppA], D7I45_00945 [oppA], D7I45_01730 [oppA], D7I45_01735 [oppA], D7I45_02255 [oppA]) (relation type not given)
Biotin is linked to D7I45_06035 [bioY] (relation type not given)
Biotin is linked to the complex of D7I45_01615 [ecfT]/D7I45_02125 [ecfT] + D7I45_02115 [ecfA1] + D7I45_06035 [bioY] + D7I45_02120 [ecfA2] (relation type not given)

Genes:
D7I45_01470: glycine/betaine ABC transporter [K02002]
D7I45_01475: proline/glycine betaine ABC transporter permease [K02001]
D7I45_01480: glycine betaine/L-proline ABC transporter ATP-binding protein [K02000; EC 7.6.2.9]
D7I45_00660: ABC transporter permease subunit [K10036]
D7I45_00655: amino acid ABC transporter ATP-binding protein [K10038; EC 7.4.2.1]
D7I45_00680: amino acid ABC transporter substrate-binding protein [K02424]
D7I45_00690: amino acid ABC transporter permease [K10009]
D7I45_00685: amino acid ABC transporter ATP-binding protein [K10010; EC 7.4.2.1]
D7I45_00450: ABC transporter permease subunit [K17077]
D7I45_00455: amino acid ABC transporter ATP-binding protein [K23060; EC 7.4.2.1]
D7I45_01505: MetQ/NlpA family ABC transporter substrate-binding protein [K02073]
D7I45_04585: methionine ABC transporter substrate-binding protein [K02073]
D7I45_01515: ABC transporter permease [K02072]
D7I45_04590: ABC transporter permease [K02072]
D7I45_01510: methionine ABC transporter ATP-binding protein [K02071]
D7I45_04595: methionine ABC transporter ATP-binding protein [K02071]
D7I45_00325: peptide ABC transporter substrate-binding protein [K15580]
D7I45_00485: peptide ABC transporter substrate-binding protein [K15580]
D7I45_00940: peptide ABC transporter substrate-binding protein [K15580]
D7I45_00945: peptide ABC transporter substrate-binding protein [K15580]
D7I45_01730: peptide ABC transporter substrate-binding protein [K15580]
D7I45_01735: peptide ABC transporter substrate-binding protein [K15580]
D7I45_02255: peptide ABC transporter substrate-binding protein [K15580]
D7I45_01740: ABC transporter permease [K15581]
D7I45_01745: ABC transporter permease [K15582]
D7I45_01750: ABC transporter ATP-binding protein [K15583]
D7I45_01755: ABC transporter ATP-binding protein [K10823]
D7I45_06035: biotin transporter BioY [K03523]
D7I45_01615: energy-coupling factor transporter transmembrane protein EcfT [K16785]
D7I45_02125: energy-coupling factor transporter transmembrane protein EcfT [K16785]
D7I45_02115: energy-coupling factor transporter ATPase [K16786; EC 7.-.-.-]
D7I45_02120: energy-coupling factor transporter ATPase [K16787; EC 7.-.-.-]
D7I45_03075: ABC transporter permease [K09692]
D7I45_04825: ABC transporter ATP-binding protein [K09693; EC 7.5.2.4]
D7I45_04720: ABC transporter ATP-binding protein [K18887]
D7I45_04715: ABC transporter ATP-binding protein [K18888]
